Organism: Nocardiopsis alba ATCC BAA-2165, genome GCF_000294515.1 (Actinomycetota); 10 of 12 orthologous groups of one pathway present.

- ModA, ABC-type molybdate transport system, periplasmic component (COG0725): B005_RS23480 (WP_014911466.1, 273 aa)
- ModB, ABC-type molybdate transport system, permease component (COG4149): B005_RS23000 (WP_041562036.1, 286 aa), B005_RS23475 (WP_014911649.1, 274 aa)
- MoaA, GTP 3',8-cyclase MoaA (COG2896; EC 4.1.99.22): B005_RS18180 (WP_014908563.1, 335 aa)
  GTP + AH2 + S-adenosyl-L-methionine = (8S)-3',8-cyclo-7,8-dihydroguanosine 5'-triphosphate + 5'-deoxyadenosine + L-methionine + A + H(+)
- MoaC, Molybdenum cofactor biosynthesis enzyme MoaC (COG0315; EC 4.6.1.17): B005_RS05785 (WP_041562120.1, 167 aa)
  (8S)-3',8-cyclo-7,8-dihydroguanosine 5'-triphosphate = cyclic pyranopterin phosphate + diphosphate
- MoaE, Molybdopterin synthase catalytic subunit MoaE (COG0314; EC 2.8.1.12): B005_RS04440 (WP_014908295.1, 145 aa)
  2 [molybdopterin-synthase sulfur-carrier protein]-C-terminal-Gly-aminoethanethioate + cyclic pyranopterin phosphate + H2O = molybdopterin + 2 [molybdopterin-synthase sulfur-carrier protein]-C-terminal Gly-Gly + 2 H(+)
- MoaD, Molybdopterin synthase sulfur carrier subunit MoaD (COG1977; EC 2.8.1.12): B005_RS06285 (WP_014908476.1, 92 aa), B005_RS07050 (WP_041562131.1, 85 aa), B005_RS14725 (WP_014911846.1, 92 aa)
  2 [molybdopterin-synthase sulfur-carrier protein]-C-terminal-Gly-aminoethanethioate + cyclic pyranopterin phosphate + H2O = molybdopterin + 2 [molybdopterin-synthase sulfur-carrier protein]-C-terminal Gly-Gly + 2 H(+)
- MobA, Molybdopterin-guanine dinucleotide biosynthesis protein A (COG0746; EC 2.7.7.77): B005_RS18170 (WP_041561931.1, 196 aa)
  Mo-molybdopterin + GTP + H(+) = Mo-molybdopterin guanine dinucleotide + diphosphate
- ThiF, Molybdopterin biosynthesis adenylyltransferase (COG0476; EC 2.7.7.80): B005_RS04575 (WP_014909009.1, 387 aa)
  [molybdopterin-synthase sulfur-carrier protein]-C-terminal Gly-Gly + ATP + H(+) = [molybdopterin-synthase sulfur-carrier protein]-C-terminal Gly-Gly-AMP + diphosphate
- MoeA, Molybdopterin Mo-transferase (COG0303; EC 2.10.1.1): B005_RS01340 (WP_014911082.1, 398 aa), B005_RS05790 (WP_014910175.1, 406 aa)
  adenylyl-molybdopterin + molybdate = Mo-molybdopterin + AMP + H(+)
- MoaB, Molybdopterin adenylyltransferase MoaB/MogA (COG0521; EC 2.7.7.75): B005_RS05780 (WP_014909347.1, 164 aa)
  molybdopterin + ATP + H(+) = adenylyl-molybdopterin + diphosphate
Not found in this genome: ModC (COG4148), MobB (COG1763)

Pathway or system: Molybdopterin biosynthesis.
